Urate degradation in Nocardia mexicana

Class: Purine metabolism. Proteins placed by automatic annotation (unreviewed entries).

Sub-pathway: (S)-allantoin from urate
Step 1 of 3: factor independent urate hydroxylase (EC 1.7.3.3). Genes: DFR68_107431 (A0A370H1A9), DFR68_102745 (A0A370HCF0)
  urate + O2 + H2O = 5-hydroxyisourate + H2O2 [RHEA:21368]
